Multi-process regulation > UPR (Unfolded Protein Response) signalling > IRE1-bZIP60 pathway > transcription factor (bZIP60)
Sorghum bicolor, MapMan bin assignment (PLAZA 5.0)

Identifier: 27.11.1.2
Parent bin: Multi-process regulation > UPR (Unfolded Protein Response) signalling > IRE1-bZIP60 pathway

Genes assigned to this bin (2):
- LOC8071623 (bZIP transcription factor 50)
- LOC8067662 (bZIP transcription factor 50)
